D-erythroascorbate biosynthesis in Aspergillus tubingensis CBS 134.48

Class: Cofactor biosynthesis. Proteins placed by automatic annotation (unreviewed entries).

Sub-pathway: dehydro-D-arabinono-1,4-lactone from D-arabinose
Step 2 of 2: D-arabinono-1,4-lactone oxidase (EC 1.1.3.37). Genes: ASPTUDRAFT_133752 (A0A1L9NI03)
  D-arabinono-1,4-lactone + O2 = dehydro-D-arabinono-1,4-lactone + H2O2 + H(+) [RHEA:23756]
